Pathway: Biosynthesis of various plant secondary metabolites - Fervidibacillus albus
KEGG pathway faf00999
Organism: Fervidibacillus albus (Prokaryotes > Bacteria > Bacilli > Fervidibacillus)
Derived from the reference map by orthology, which does not show that the pathway is active here.
Only part of this genome's gene assignments is listed here.
Class: Metabolism > Biosynthesis of other secondary metabolites

Reactions:
L-Methionine => S-Adenosyl-L-methionine. Orthophosphate + Diphosphate + S-Adenosyl-L-methionine <=> ATP + L-Methionine + H2O (R00177, EC 2.5.1.6). Catalysed by S-adenosylmethionine synthetase: metK (OE104_01570).
3-Dehydroshikimate => 3,5-Dehydroshikimate. 3-Dehydroshikimate + NADP+ <=> 3,5-Dehydroshikimate + NADPH + H+ (R12885, EC 1.1.1.25). Catalysed by shikimate dehydrogenase: aroE (OE104_03170).
